Peptidoglycan biosynthesis in unclassified Bacteroides (metagenomic species pangenome msp_1493)
Subsystem of Gut microbiome atlas model msp_1493, a genome-scale metabolic model of unclassified Bacteroides (metagenomic species pangenome msp_1493). It holds 8 reactions.
The model file names no subsystems; reactions are grouped by the subsystem or pathway that their identifiers have in BiGG, VMH, KEGG or MetaCyc, so a group may be only a fragment of its pathway.

1. UDP-N-acetylmuramoyl-L-alanyl-D-glutamyl-L-lysine:alanyl-D-alanine (rxn03140), EC 6.3.2.10
   ATP + Ala-Ala + UDP-N-acetylmuramoyl-L-alanyl-D-glutamyl-L-lysine -> ADP + Phosphate + H+ + UDP-N-acetylmuramoyl-L-alanyl-D-glutamyl-L-lysyl-D-alanyl-D-alanine  (cytosol)

2. UDP-N-acetylmuramoyl-L-alanyl-D-glutamyl-L-lysine:alanyl-D-alanine (rxn03141), EC 6.3.2.10
   ATP + Ala-Ala + UDP-N-acetylmuramoyl-L-alanyl-gamma-D-glutamyl-L-lysine -> ADP + Phosphate + H+ + UDPMurAc(oyl-L-Ala-D-gamma-Glu-L-Lys-D-Ala-D-Ala)  (cytosol)

3. UDPMurAc(oyl-L-Ala-D-gamma-Glu-L-Lys-D-Ala-D-Ala):undecaprenyl- (rxn03903), EC 2.7.8.13
   Undecaprenylphosphate + UDPMurAc(oyl-L-Ala-D-gamma-Glu-L-Lys-D-Ala-D-Ala) <-> UMP + MurAc(oyl-L-Ala-D-gamma-Glu-L-Lys-D-Ala-D-Ala)-diphospho- undecaprenol  (cytosol)

4. UDPMurAc(oyl-L-Ala-D-gamma-Glu-L-Lys-D-Ala-D-Ala):undecaprenyl- (rxn03904), EC 2.7.8.13
   Undecaprenylphosphate + UDP-N-acetylmuramoyl-L-alanyl-D-glutamyl-6-carboxy-L-lysyl-D-alanyl- D-alanine <-> UMP + Undecaprenyl-diphospho-N-acetylmuramoyl-L-alanyl-D-glutamyl-meso-2-6-diaminopimeloyl-D-alanyl-D-alanine  (cytosol)

5. UDP-N-acetylglucosamine-N-acetylmuramyl-(pentapeptide)pyrophosphoryl-undecaprenol N-acetylglucosamine transferase (rxn03408), EC 2.4.1.227
   UDP-N-acetylglucosamine + Undecaprenyl-diphospho-N-acetylmuramoyl-L-alanyl-D-glutamyl-meso-2-6-diaminopimeloyl-D-alanyl-D-alanine <-> UDP + Undecaprenyl-diphospho-N-acetylmuramoyl--N-acetylglucosamine-L-ala-D-glu-meso-2-6-diaminopimeloyl-D-ala-D-ala  (cytosol)

6. UDP-N-acetylglucosamine-N-acetylmuramyl-(pentapeptide)pyrophosphoryl-undecaprenol N-acetylglucosamine transferase (rxn03933), EC 2.4.1.227
   UDP-N-acetylglucosamine + MurAc(oyl-L-Ala-D-gamma-Glu-L-Lys-D-Ala-D-Ala)-diphospho- undecaprenol <-> UDP + Undecaprenyl-diphospho-N-acetylmuramoyl-(N-acetylglucosamine)-L-alanyl-gamma-D-glutamyl-L-lysyl-D-alanyl-D-alanine  (cytosol)

7. Undecaprenyl-diphospho-N-acetylmuramoyl-(N-acetylglucosamine)- (rxn03407), EC 6.3.1.2
   ATP + NH3 + Undecaprenyl-diphospho-N-acetylmuramoyl-(N-acetylglucosamine)-L-alanyl-gamma-D-glutamyl-L-lysyl-D-alanyl-D-alanine -> ADP + Phosphate + H+ + Undecaprenyl-diphospho-N-acetylmuramoyl-(N-acetylglucosamine)-L-alanyl-D-isoglutaminyl-L-lysyl-D-alanyl-D-alanine  (cytosol)

8. Undecaprenyl-diphosphate phosphohydrolase (rxn03901), EC 3.6.1.27
   H2O + Bactoprenyl diphosphate -> Phosphate + H+ + Undecaprenylphosphate  (cytosol)